Organism: Quercus lobata
Source: MapMan bin assignment (PLAZA 5.0)

Genes assigned to this bin (2):
- QL08p026221
- QL08p026231

MapMan bin: DNA damage response > base excision repair (BER) > DNA phosphatase (ZDP)
Identifier: 14.5.6
Parent bin: DNA damage response > base excision repair (BER)
